Organism: Homo sapiens

Components:
- AHCY (Adenosylhomocysteinase, UniProt P23526)
- C1orf50 (Uncharacterized protein C1orf50, UniProt Q9BV19)

hu.MAP: huMAP3_01097.1
Evidence: machine learning method evidence used in automatic assertion (ECO:0008004)

Complex: Predicted complex AHCY-C1orf50
Complex Portal accession: CPX-11870